699240.12 (emmamglass/PATHGENN): Tryptophan metabolism
Organism: Candidatus Lachnocurva vaginae
4 reactions and 3 genes.
The model file names no subsystems; reactions are grouped by the subsystem or pathway that their identifiers have in BiGG, VMH, KEGG or MetaCyc, so a group may be only a fragment of its pathway.
Identifiers like cbac:JI75_06690 are KEGG genes, often of other species, which seem to stand in for this genome's matching genes.

1. 5-Hydroxyindoleacetaldehyde:NAD+ oxidoreductase, EC 1.2.1.3
   5-Hydroxyindoleacetaldehyde + H2O + NAD ⇌ 5-Hydroxyindoleacetate + NADH + 2 H+  (cytosol)
   Genes: cbac:JI75_06690

2. Indole-3-acetaldehyde:NAD+ oxidoreductase, EC 1.2.1.3
   Indoleacetaldehyde + H2O + NAD ⇌ Indoleacetate + NADH + 2 H+  (cytosol)
   Genes: cbac:JI75_06690

3. Indole Acetamide Hydrolase, EC 3.5.1.4
   Indole-3-acetamide + H2O → NH3 + Indoleacetate  (cytosol)
   Genes: lagg:B0E33_10030

4. Acetyl-CoA:aralkylamine N-acetyltransferase, EC 2.3.1.87
   Serotonin + Acetyl-CoA → N-Acetylserotonin + CoA + H+  (cytosol)
   Genes: dto:TOL2_C19160